Organism: Setaria italica
Source: MapMan bin assignment (PLAZA 5.0)

Genes assigned to this bin (2):
- Seita.1G024700
- Seita.6G010100

MapMan bin: RNA processing > pre-mRNA splicing > U2-type-intron-specific major spliceosome > U2 small nuclear ribonucleoprotein particle (snRNP) > pre-mRNA splicing factor (SPF30)
Identifier: 16.2.1.2.6
Parent bin: RNA processing > pre-mRNA splicing > U2-type-intron-specific major spliceosome > U2 small nuclear ribonucleoprotein particle (snRNP)
